MapMan bin: Protein homeostasis > ubiquitin-proteasome system > ubiquitin-fold protein conjugation > ubiquitin conjugation (ubiquitylation) > ubiquitin-ligase E3 activities > RBR-type E3 ligase activities > E3 ubiquitin ligase (ARA54)
Species: Miscanthus sinensis
Database: MapMan bin assignment (PLAZA 5.0)
Identifier: 19.2.2.1.4.4.2
Parent bin: Protein homeostasis > ubiquitin-proteasome system > ubiquitin-fold protein conjugation > ubiquitin conjugation (ubiquitylation) > ubiquitin-ligase E3 activities > RBR-type E3 ligase activities

Genes assigned to this bin (6):
- Misin07G451000
- Misin08G247400
- Misin12G219000
- Misin12G219300
- Misin12G219600
- Misin12G219700
